DTTP biosynthesis in Stratiformator vulcanicus

Class: Pyrimidine metabolism. Proteins placed by automatic annotation (unreviewed entries).

Member: thymidylate synthase (FAD) (EC 2.1.1.148). Genes: thyX (Pan189_31580, A0A517R4H9)
  dUMP + (6R)-5,10-methylene-5,6,7,8-tetrahydrofolate + NADPH + H(+) = dTMP + (6S)-5,6,7,8-tetrahydrofolate + NADP(+) [RHEA:29043]
